Organism: Allokutzneria albata. Proteins placed by automatic annotation (unreviewed entries).

Sub-pathway: L-homoserine from L-aspartate
Step 1 of 3: aspartate kinase (EC 2.7.2.4). Genes: SAMN04489726_6056 (A0A1H0AG56)
  L-aspartate + ATP = 4-phospho-L-aspartate + ADP [RHEA:23776]
Step 2 of 3: aspartate-semialdehyde dehydrogenase (EC 1.2.1.11). Genes: asd (SAMN04489726_6057, A0A1H0AGI4)
  L-aspartate 4-semialdehyde + phosphate + NADP(+) = 4-phospho-L-aspartate + NADPH + H(+) [RHEA:24284]
Step 3 of 3: homoserine dehydrogenase (EC 1.1.1.3). Genes: SAMN04489726_4416 (A0A1G9XUI5)
  L-homoserine + NAD(+) = L-aspartate 4-semialdehyde + NADH + H(+) [RHEA:15757]
  L-homoserine + NADP(+) = L-aspartate 4-semialdehyde + NADPH + H(+) [RHEA:15761]

Sub-pathway: L-methionine from L-homocysteine (MetE route)
Step 1 of 1: 5-methyltetrahydropteroyltriglutamate--homocysteine S-methyltransferase (EC 2.1.1.14). Genes: metE (SAMN04489726_1851, A0A1G9TKV2)
  5-methyltetrahydropteroyltri-L-glutamate + L-homocysteine = tetrahydropteroyltri-L-glutamate + L-methionine [RHEA:21196]

Sub-pathway: L-methionine from L-homocysteine (MetH route)
Step 1 of 1: methionine synthase (EC 2.1.1.13). Genes: SAMN04489726_0319 (A0A1G9R9R6), SAMN04489726_1366 (A0A1G9ST61)
  (6S)-5-methyl-5,6,7,8-tetrahydrofolate + L-homocysteine = (6S)-5,6,7,8-tetrahydrofolate + L-methionine [RHEA:11172]

Sub-pathway: O-acetyl-L-homoserine from L-homoserine
Step 1 of 1: homoserine O-acetyltransferase (EC 2.3.1.31). Genes: metXA (SAMN04489726_3591, A0A1G9WGI3)
  L-homoserine + acetyl-CoA = O-acetyl-L-homoserine + CoA [RHEA:13701]

Pathway: L-methionine biosynthesis via de novo pathway (amino-acid biosynthesis) in Allokutzneria albata.
